Nitrogen metabolism - Xanthomonas perforans
KEGG pathway xpe00910
Organism: Xanthomonas perforans (Prokaryotes > Bacteria > other Gammaproteobacteria > Xanthomonas)
The steps and any description are KEGG's general ones. This genome's genes are matched to them by orthology.
Class: Metabolism > Energy metabolism

Assimilatory nitrate reduction, nitrate => ammonia (module M00531, complete in this genome):
(1) Nitrate <=> Nitrite. Nitrite + Acceptor + H2O <=> Nitrate + Reduced acceptor (R00798, EC 1.7.99.-). Catalysed by assimilatory nitrate reductase catalytic subunit: BJD13_06090.
(2) Nitrite => Ammonia. Ammonia + 3 NAD+ + 2 H2O <=> Nitrite + 3 NADH + 3 H+ (R00787, EC 1.7.1.4). Catalysed by nitrite reductase [NAD(P)H] small subunit: BJD13_06095; nitrite reductase [NAD(P)H] large subunit: BJD13_06100. Alternatively: Ammonia + 3 NADP+ + 2 H2O <=> Nitrite + 3 NADPH + 3 H+ (R00789, EC 1.7.1.4). Catalysed by nitrite reductase [NAD(P)H] small subunit: BJD13_06095; nitrite reductase [NAD(P)H] large subunit: BJD13_06100.

Further reactions:
* Ammonia => L-Glutamine. ATP + L-Glutamate + Ammonia <=> ADP + Orthophosphate + L-Glutamine (R00253, EC 6.3.1.2). Catalysed by glutamine synthetase: BJD13_04115, BJD13_04125, BJD13_16035.
* L-Glutamate <=> Ammonia. L-Glutamate + NAD+ + H2O <=> 2-Oxoglutarate + Ammonia + NADH + H+ (R00243, EC 1.4.1.2). Catalysed by glutamate dehydrogenase: BJD13_04035.
* L-Glutamate <=> Ammonia. L-Glutamate + NADP+ + H2O <=> 2-Oxoglutarate + Ammonia + NADPH + H+ (R00248, EC 1.4.1.13). Catalysed by glutamate synthase (NADPH) large chain: BJD13_16810; glutamate synthase (NADPH) small chain: BJD13_16815.
* L-Glutamine => L-Glutamate. 2 L-Glutamate + NADP+ <=> L-Glutamine + 2-Oxoglutarate + NADPH + H+ (R00114, EC 1.4.1.13). Catalysed by glutamate synthase (NADPH) large chain: BJD13_16810; glutamate synthase (NADPH) small chain: BJD13_16815.
* CO2 => HCO3-. HCO3- + H+ <=> CO2 + H2O (R10092, EC 4.2.1.1). Catalysed by carbonic anhydrase: BJD13_08575, BJD13_08710, BJD13_09245; carbonic anhydrase: BJD13_18670.
* 2-Nitropropane => Nitrite. Ethylnitronate + Oxygen + Reduced FMN <=> Acetaldehyde + Nitrite + FMN + H2O (R00025, EC 1.13.12.16). Catalysed by nitronate monooxygenase: BJD13_10185.

Other genes on the map:
* BJD13_06105: MFS transporter [K02575]

Modules complete in this genome:
* Assimilatory nitrate reduction, nitrate => ammonia (M00531)
